Organism: Hydrogeniiclostridium mannosilyticum. Proteins placed by automatic annotation (unreviewed entries).

Sub-pathway: (S)-tetrahydrodipicolinate from L-aspartate
Step 1 of 4: aspartate kinase (EC 2.7.2.4). Genes: DPQ25_01690 (A0A328UMT6)
  L-aspartate + ATP = 4-phospho-L-aspartate + ADP [RHEA:23776]
Step 3 of 4: 4-hydroxy-tetrahydrodipicolinate synthase (EC 4.3.3.7). Genes: dapA (DPQ25_01310, A0A328UML3), dapA (DPQ25_02675, A0A328UNE3)
  L-aspartate 4-semialdehyde + pyruvate = (2S,4S)-4-hydroxy-2,3,4,5-tetrahydrodipicolinate + H2O + H(+) [RHEA:34171]
Step 4 of 4: 4-hydroxy-tetrahydrodipicolinate reductase (EC 1.17.1.8). Genes: dapB (DPQ25_01315, A0A328UF04)
  (S)-2,3,4,5-tetrahydrodipicolinate + NADP(+) + H2O = (2S,4S)-4-hydroxy-2,3,4,5-tetrahydrodipicolinate + NADPH + H(+) [RHEA:35331]
  (S)-2,3,4,5-tetrahydrodipicolinate + NAD(+) + H2O = (2S,4S)-4-hydroxy-2,3,4,5-tetrahydrodipicolinate + NADH + H(+) [RHEA:35323]

Sub-pathway: DL-2,6-diaminopimelate from (S)-tetrahydrodipicolinate
Step 1 of 1: diaminopimelate dehydrogenase (EC 1.4.1.16). Genes: DPQ25_04335 (A0A328UFU9)
  meso-2,6-diaminopimelate + NADP(+) + H2O = (S)-2-amino-6-oxoheptanedioate + NH4(+) + NADPH + H(+) [RHEA:13561]

Sub-pathway: LL-2,6-diaminopimelate from (S)-tetrahydrodipicolinate (aminotransferase route)
Step 1 of 1: LL-diaminopimelate aminotransferase (EC 2.6.1.83). Genes: dapL (DPQ25_07395, A0A328UBX3)
  (2S,6S)-2,6-diaminopimelate + 2-oxoglutarate = (S)-2,3,4,5-tetrahydrodipicolinate + L-glutamate + H2O + H(+) [RHEA:23988]

Sub-pathway: DL-2,6-diaminopimelate from LL-2,6-diaminopimelate
Step 1 of 1: diaminopimelate epimerase (EC 5.1.1.7). Genes: dapF (DPQ25_11000, A0A328U9A2)
  (2S,6S)-2,6-diaminopimelate = meso-2,6-diaminopimelate [RHEA:15393]

Pathway: L-lysine biosynthesis via DAP pathway (amino-acid biosynthesis) in Hydrogeniiclostridium mannosilyticum.
